MapMan bin: RNA biosynthesis > RNA polymerase II-dependent transcription > transcription co-activation > TFIId complex > component TAF8
Species: Amborella trichopoda
Database: MapMan bin assignment (PLAZA 5.0)
Identifier: 15.3.4.2.6
Parent bin: RNA biosynthesis > RNA polymerase II-dependent transcription > transcription co-activation > TFIId complex

Genes assigned to this bin (3):
- ATR0071G029
- ATR0177G015
- ATR0561G192
